Organism: Musa acuminata
Source: MapMan bin assignment (PLAZA 5.0)

Genes assigned to this bin (2):
- Ma05_g02110
- Ma09_g09610

MapMan bin: Multi-process regulation > Rop-GTPase regulatory system > RopGEF guanine nucleotide exchange factor activities > exchange factor (SWAP70)
Identifier: 27.4.3.3
Parent bin: Multi-process regulation > Rop-GTPase regulatory system > RopGEF guanine nucleotide exchange factor activities
